EMBL GEMs Phycicoccus dokdonensis DSM 22329: Cofactor and Prosthetic Group Biosynthesis
Organism: Phycicoccus dokdonensis DSM 22329
113 reactions and 94 genes.
The model file names no subsystems; reactions are grouped by the subsystem or pathway that their identifiers have in BiGG, VMH, KEGG or MetaCyc, so a group may be only a fragment of its pathway.

1. 4-amino-4-deoxychorismate synthase, EC 2.6.1.85
   Chorismate + L-Glutamine -> 4-amino-4-deoxychorismate + L-Glutamate  (cytosol)
   Genes: WP_091782033.1 and WP_091786809.1

2. 4-aminobenzoate synthase, EC 4.1.3.38
   4-amino-4-deoxychorismate -> 4-Aminobenzoate + H+ + Pyruvate  (cytosol)
   Genes: WP_091783075.1

3. 1-deoxy-D-xylulose 5-phosphate synthase, EC 2.2.1.7
   Glyceraldehyde 3-phosphate + H+ + Pyruvate -> CO2 + 1-deoxy-D-xylulose 5-phosphate  (cytosol)
   Genes: WP_091781858.1

4. 1-deoxy-D-xylulose reductoisomerase, EC 1.1.1.267
   1-deoxy-D-xylulose 5-phosphate + H+ + Nicotinamide adenine dinucleotide phosphate - reduced -> 2-C-methyl-D-erythritol 4-phosphate + Nicotinamide adenine dinucleotide phosphate  (cytosol)
   Genes: WP_091780950.1

5. 2-C-methyl-D-erythritol 4-phosphate cytidylyltransferase, EC 2.7.7.60
   2-C-methyl-D-erythritol 4-phosphate + CTP + H+ -> 4-(cytidine 5'-diphospho)-2-C-methyl-D-erythritol + Diphosphate  (cytosol)
   Genes: WP_091785951.1

6. 4-(cytidine 5'-diphospho)-2-C-methyl-D-erythritol kinase, EC 2.7.1.148
   4-(cytidine 5'-diphospho)-2-C-methyl-D-erythritol + ATP -> 2-phospho-4-(cytidine 5'-diphospho)-2-C-methyl-D-erythritol + ADP + H+  (cytosol)
   Genes: WP_091789862.1

7. 2-C-methyl-D-erythritol 2,4-cyclodiphosphate synthase, EC 4.6.1.12
   2-phospho-4-(cytidine 5'-diphospho)-2-C-methyl-D-erythritol -> 2-C-methyl-D-erythritol 2,4-cyclodiphosphate + CMP  (cytosol)
   Genes: WP_091785945.1

8. 2C-methyl-D-erythritol 2,4 cyclodiphosphate dehydratase
   2-C-methyl-D-erythritol 2,4-cyclodiphosphate + Nicotinamide adenine dinucleotide - reduced -> 1-hydroxy-2-methyl-2-(E)-butenyl 4-diphosphate + H2O + Nicotinamide adenine dinucleotide  (cytosol)
   Genes: WP_091780964.1

9. 1-hydroxy-2-methyl-2-(E)-butenyl 4-diphosphate reductase (dmpp), EC 1.17.1.2
   H+ + 1-hydroxy-2-methyl-2-(E)-butenyl 4-diphosphate + Nicotinamide adenine dinucleotide - reduced -> Dimethylallyl diphosphate + H2O + Nicotinamide adenine dinucleotide  (cytosol)
   Genes: WP_091779967.1 or WP_091782793.1

10. Dimethylallyltranstransferase, EC 2.5.1.1
   Dimethylallyl diphosphate + Isopentenyl diphosphate -> Geranyl diphosphate + Diphosphate  (cytosol)
   Genes: WP_091781682.1

11. Geranyltranstransferase, EC 2.5.1.10
   Geranyl diphosphate + Isopentenyl diphosphate -> Farnesyl diphosphate + Diphosphate  (cytosol)
   Genes: WP_091781682.1 or WP_091785197.1

12. Octaprenyl pyrophosphate synthase, EC 2.5.1.90
   Farnesyl diphosphate + 5 Isopentenyl diphosphate -> All-trans-Octaprenyl diphosphate + 5 Diphosphate  (cytosol)
   Genes: WP_091790198.1

13. 1,4-dihydroxy-2-naphthoate octaprenyltransferase
   1,4-Dihydroxy-2-naphthoate + All-trans-Octaprenyl diphosphate -> 2-Demethylmenaquinone 8 + CO2 + H+ + Diphosphate  (cytosol)
   Genes: WP_091788610.1

14. S-adenosylmethione:2-demethylmenaquinone methyltransferase
   2-Demethylmenaquinone 8 + S-Adenosyl-L-methionine -> S-Adenosyl-L-homocysteine + H+ + Menaquinone 8  (cytosol)
   Genes: WP_091786417.1

15. L-aspartate oxidase
   L-Aspartate + Menaquinone 8 -> H+ + Iminoaspartate + Menaquinol 8  (cytosol)
   Genes: WP_091788411.1

16. Quinolinate synthase, EC 2.5.1.72
   Dihydroxyacetone phosphate + Iminoaspartate -> 2 H2O + Phosphate + Quinolinate  (cytosol)
   Genes: WP_091789189.1

17. Nicotinate-nucleotide diphosphorylase (carboxylating), EC 2.4.2.19
   2 H+ + 5-Phospho-alpha-D-ribose 1-diphosphate + Quinolinate -> CO2 + Nicotinate D-ribonucleotide + Diphosphate  (cytosol)
   Genes: WP_091788414.1

18. Isopentenyl-diphosphate D-isomerase, EC 5.3.3.2
   Isopentenyl diphosphate <-> Dimethylallyl diphosphate  (cytosol)
   Genes: WP_091787714.1

19. 1-hydroxy-2-methyl-2-(E)-butenyl 4-diphosphate reductase (ipdp), EC 1.17.1.2
   H+ + 1-hydroxy-2-methyl-2-(E)-butenyl 4-diphosphate + Nicotinamide adenine dinucleotide - reduced -> H2O + Isopentenyl diphosphate + Nicotinamide adenine dinucleotide  (cytosol)
   Genes: WP_091779967.1 or WP_091782793.1

20. Dihydrofolate synthase, EC 6.3.2.17
   ATP + Dihydropteroate + L-Glutamate -> ADP + 7,8-Dihydrofolate + H+ + Phosphate  (cytosol)
   Genes: WP_091783714.1

21. Dihydrofolate reductase, EC 1.5.1.3
   7,8-Dihydrofolate + H+ + Nicotinamide adenine dinucleotide phosphate - reduced <-> Nicotinamide adenine dinucleotide phosphate + 5,6,7,8-Tetrahydrofolate  (cytosol)
   Genes: WP_091783656.1

22. Gamma-glutamylcysteine synthetase, EC 6.3.2.2
   ATP + L-Cysteine + L-Glutamate -> ADP + Gamma-L-Glutamyl-L-cysteine + H+ + Phosphate  (cytosol)
   Genes: WP_091786615.1 or WP_091787257.1

23. Glutathione synthetase, EC 6.3.2.3
   ATP + Gamma-L-Glutamyl-L-cysteine + Glycine -> ADP + Reduced glutathione + H+ + Phosphate  (cytosol)
   Genes: WP_091787254.1

24. Glutathione oxidoreductase, EC 1.8.1.7
   Oxidized glutathione + H+ + Nicotinamide adenine dinucleotide phosphate - reduced <-> 2 Reduced glutathione + Nicotinamide adenine dinucleotide phosphate  (cytosol)

25. Glutamyl-tRNA synthetase, EC 6.1.1.24
   ATP + L-Glutamate + TRNA (Glu) -> AMP + L-Glutamyl-tRNA(Glu) + Diphosphate  (cytosol)
   Genes: WP_091780623.1

26. Glutamyl-tRNA reductase, EC 1.2.1.70
   L-Glutamyl-tRNA(Glu) + H+ + Nicotinamide adenine dinucleotide phosphate - reduced -> L-Glutamate 1-semialdehyde + Nicotinamide adenine dinucleotide phosphate + TRNA (Glu)  (cytosol)
   Genes: WP_091788576.1

27. Glutamate-1-semialdehyde aminotransferase, EC 5.4.3.8
   L-Glutamate 1-semialdehyde <-> 5-Amino-4-oxopentanoate  (cytosol)
   Genes: WP_091781066.1 or WP_091788597.1

28. Porphobilinogen synthase, EC 4.2.1.24
   2 5-Amino-4-oxopentanoate -> H+ + 2 H2O + Porphobilinogen  (cytosol)
   Genes: WP_091788586.1

29. Hydroxymethylbilane synthase, EC 4.3.1.8
   H2O + 4 Porphobilinogen -> Hydroxymethylbilane + 4 Ammonium  (cytosol)
   Genes: WP_091788579.1

30. Uroporphyrinogen-III synthase, EC 4.2.1.75
   Hydroxymethylbilane -> H2O + Uroporphyrinogen III  (cytosol)
   Genes: WP_091788582.1

31. Uroporphyrinogen methyltransferase, EC 2.1.1.107
   2 S-Adenosyl-L-methionine + Uroporphyrinogen III -> 2 S-Adenosyl-L-homocysteine + Dihydrosirohydrochlorin + H+  (cytosol)
   Genes: WP_091782612.1

32. Sirohydrochlorin dehydrogenase (NAD), EC 1.3.1.76
   Dihydrosirohydrochlorin + Nicotinamide adenine dinucleotide -> H+ + Nicotinamide adenine dinucleotide - reduced + Sirohydrochlorin  (cytosol)
   Genes: WP_091782612.1

33. Sirohydrochlorin ferrochelatase, EC 4.99.1.4
   Fe2+ + Sirohydrochlorin -> 3 H+ + Siroheme  (cytosol)
   Genes: WP_091782612.1

34. SHCHD3
   Dihydrosirohydrochlorin + Nicotinamide adenine dinucleotide -> H+ + Nicotinamide adenine dinucleotide - reduced + Sirohydrochlorin 2  (cytosol)
   Genes: WP_091782612.1

35. Uroporphyrinogen decarboxylase (uroporphyrinogen III), EC 4.1.1.37
   4 H+ + Uroporphyrinogen III -> 4 CO2 + Coproporphyrinogen III  (cytosol)
   Genes: WP_091781875.1

36. Coproporphyrinogen oxidase (O2 required), EC 1.3.3.3
   Coproporphyrinogen III + 2 H+ + O2 -> 2 CO2 + 2 H2O + Protoporphyrinogen IX  (cytosol)
   Genes: WP_091783538.1

37. Protoporphyrinogen oxidase (aerobic), EC 1.3.3.4
   1.5 O2 + Protoporphyrinogen IX -> 3 H2O + Protoporphyrin  (cytosol)
   Genes: WP_091789247.1

38. Ferrochelatase, EC 4.99.1.1
   Fe2+ + Protoporphyrin -> 2 H+ + Protoheme  (cytosol)
   Genes: WP_091781774.1

39. O-Phospho-4-hydroxy-L-threonine:2-oxoglutarate aminotransferase, EC 2.6.1.52
   L-Glutamate + 2-Oxo-3-hydroxy-4-phosphobutanoate <-> 2-Oxoglutarate + O-Phospho-4-hydroxy-L-threonine  (cytosol)
   Genes: WP_091785726.1

40. 2-oxoglutarate decarboxylase, EC 4.1.1.71
   2-Oxoglutarate + H+ + Thiamine diphosphate -> CO2 + Succinate semialdehyde-thiamin diphosphate anion  (cytosol)
   Genes: WP_091788644.1

41. 2-succinyl-6-hydroxy-2,4-cyclohexadiene 1-carboxylate synthase
   Isochorismate + Succinate semialdehyde-thiamin diphosphate anion -> 2-Succinyl-6-hydroxy-2,4-cyclohexadiene-1-carboxylate + Pyruvate + Thiamine diphosphate  (cytosol)
   Genes: WP_091788644.1

42. O-succinylbenzoate-CoA synthase, EC 4.2.1.113
   2-Succinyl-6-hydroxy-2,4-cyclohexadiene-1-carboxylate -> H2O + O-Succinylbenzoate  (cytosol)
   Genes: WP_091788626.1

43. O-succinylbenzoate-CoA ligase, EC 6.2.1.26
   ATP + Coenzyme A + O-Succinylbenzoate -> AMP + Diphosphate + O-Succinylbenzoyl-CoA  (cytosol)
   Genes: WP_091788615.1

44. Naphthoate synthase, EC 4.1.3.36
   O-Succinylbenzoyl-CoA -> Coenzyme A + 1,4-Dihydroxy-2-naphthoate  (cytosol)
   Genes: WP_091790190.1

45. Thiamin pyrophosphatase, EC 3.6.1.15
   H2O + Thiamine diphosphate -> H+ + Phosphate + Thiamin monophosphate  (cytosol)
   Genes: WP_091789917.1

46. Thiamine-phosphate kinase, EC 2.7.4.16
   ATP + Thiamin monophosphate -> ADP + Thiamine diphosphate  (cytosol)
   Genes: WP_091780669.1

47. 4-Hydroxy-L-threonine synthase, EC 4.2.3.1
   H2O + O-Phospho-4-hydroxy-L-threonine -> 4-Hydroxy-L-threonine + Phosphate  (cytosol)
   Genes: WP_091780443.1

48. 4-Hydroxy-L-threonine kinase, EC 2.7.1
   4-Hydroxy-L-threonine + ATP -> ADP + H+ + O-Phospho-4-hydroxy-L-threonine  (cytosol)

49. Aspartate 1-decarboxylase, EC 4.1.1.15
   L-Aspartate + H+ -> Beta-Alanine + CO2  (cytosol)
   Genes: WP_091785820.1 or WP_091788408.1

50. Pantothenate synthase, EC 6.3.2.1
   Beta-Alanine + ATP + (R)-Pantoate -> AMP + H+ + (R)-Pantothenate + Diphosphate  (cytosol)
   Genes: WP_091782224.1 or WP_091788405.1

51. Pantothenate kinase, EC 2.7.1.33
   ATP + (R)-Pantothenate -> D-4'-Phosphopantothenate + ADP + H+  (cytosol)
   Genes: WP_091785188.1

52. Phosphopantothenate-cysteine ligase, EC 6.3.2.5
   D-4'-Phosphopantothenate + CTP + L-Cysteine -> N-((R)-4-Phosphopantothenoyl)-L-cysteine + CMP + H+ + Diphosphate  (cytosol)
   Genes: WP_091783015.1

53. Phosphopantothenoylcysteine decarboxylase, EC 4.1.1.36
   N-((R)-4-Phosphopantothenoyl)-L-cysteine + H+ -> CO2 + Pantetheine 4'-phosphate  (cytosol)
   Genes: WP_091783015.1

54. Pantetheine-phosphate adenylyltransferase, EC 2.7.7.3
   ATP + H+ + Pantetheine 4'-phosphate -> Dephospho-CoA + Diphosphate  (cytosol)
   Genes: WP_091780687.1

55. Dephospho-CoA kinase, EC 2.7.1.24
   ATP + Dephospho-CoA -> ADP + Coenzyme A + H+  (cytosol)
   Genes: WP_091782758.1

56. L-aspartate oxidase
   L-Aspartate + Ubiquinone-8 -> H+ + Iminoaspartate + Ubiquinol-8  (cytosol)
   Genes: WP_091788411.1

57. L-aspartate oxidase, EC 1.5.99
   L-Aspartate + Fumarate -> H+ + Iminoaspartate + Succinate  (cytosol)
   Genes: WP_091788411.1

58. L-aspartate oxidase, EC 1.4.3.16
   L-Aspartate + O2 -> H+ + Hydrogen peroxide + Iminoaspartate  (cytosol)
   Genes: WP_091788411.1

59. Cyclic pyranopterin monophosphate synthase, EC 4.1.99.18
   GTP + H2O -> Cyclic pyranopterin monophosphate + Diphosphate  (cytosol)
   Genes: WP_091782599.1 and WP_091785497.1

60. Molybdopterin synthase
   Cyclic pyranopterin monophosphate + Cu2+ + 2 MoaD Protein with thiocarboxylate -> 5 H+ + 2 MoaD Protein with carboxylate + Molybdopterin  (cytosol)

61. Molybdopterin synthase sulfurylase
   ATP + H+ + MoaD Protein with carboxylate -> MoaD Protein with bound AMP + Diphosphate  (cytosol)

62. MoaD sulfuration (nadh, assumed)
   IscS with bound sulfur + MoaD Protein with bound AMP + Nicotinamide adenine dinucleotide - reduced -> AMP + IscS sulfur acceptor protein + MoaD Protein with thiocarboxylate + Nicotinamide adenine dinucleotide  (cytosol)

63. ISC Cysteine desulfuration
   L-Cysteine + IscS sulfur acceptor protein -> L-Alanine + IscS with bound sulfur  (cytosol)
   Genes: WP_091784174.1 or WP_091789195.1

64. Alanine transaminase
   L-Alanine + Pyridoxal 5'-phosphate -> Pyridoxamine 5'-phosphate + Pyruvate  (cytosol)
   Genes: WP_091780483.1

65. Hypothetical enyme, EC 3.1.3.74
   H2O + Pyridoxamine 5'-phosphate -> Phosphate + Pyridoxamine  (cytosol)

66. Pyridoxamine kinase, EC 2.7.1.35
   ATP + Pyridoxamine -> ADP + H+ + Pyridoxamine 5'-phosphate  (cytosol)
   Genes: WP_091789139.1

67. Pyridoxamine 5'-phosphate oxidase, EC 1.4.3.5
   H2O + O2 + Pyridoxamine 5'-phosphate -> Hydrogen peroxide + Ammonium + Pyridoxal 5'-phosphate  (cytosol)
   Genes: WP_091785712.1

68. D-alanine transaminase
   D-Alanine + Pyridoxal 5'-phosphate -> Pyridoxamine 5'-phosphate + Pyruvate  (cytosol)
   Genes: WP_091780483.1

69. Pyridoxal 5-phosphate phosphatase, EC 3.1.3.74
   H2O + Pyridoxal 5'-phosphate -> Phosphate + Pyridoxal  (cytosol)
   Genes: WP_091787020.1 or WP_091789139.1

70. Pyridoxal kinase, EC 2.7.1.35
   ATP + Pyridoxal -> ADP + H+ + Pyridoxal 5'-phosphate  (cytosol)
   Genes: WP_091789139.1

71. Molybdopterin adenylyltransferase, EC 2.7.7.75
   ATP + H+ + Molybdopterin -> Adenylated molybdopterin + Diphosphate  (cytosol)
   Genes: WP_091789877.1

72. Bis-molybdenum cofactor synthase
   Molybdenum cofactor + Adenylated molybdopterin -> AMP + Bis-molybdenum cofactor + Cu2+  (cytosol)
   Genes: WP_091785500.1

73. Bis-molybdopterin guanine dinucleotide synthase (single GDP)
   Bis-molybdenum cofactor + GTP + H+ -> Bis-molybdopterin mono-guanine dinucleotide + Diphosphate  (cytosol)

74. Bis-molybdopterin guanine dinucleotide synthase
   Bis-molybdopterin mono-guanine dinucleotide + GTP + H+ -> Bis-molybdopterin guanine dinucleotide + Diphosphate  (cytosol)

75. Molybdenum cofactor synthase
   2 H+ + Molybdate + Adenylated molybdopterin -> AMP + Cu2+ + H2O + Molybdenum cofactor  (cytosol)
   Genes: WP_091785500.1

76. 3,4-Dihydroxy-2-butanone-4-phosphate synthase, EC 4.1.99.12
   D-Ribulose 5-phosphate -> 3,4-dihydroxy-2-butanone 4-phosphate + Formate + H+  (cytosol)
   Genes: WP_091781917.1

77. Riboflavin synthase, EC 2.5.1.78
   4-(1-D-Ribitylamino)-5-aminouracil + 3,4-dihydroxy-2-butanone 4-phosphate -> 6,7-Dimethyl-8-(1-D-ribityl)lumazine + 2 H2O + Phosphate  (cytosol)
   Genes: WP_091782983.1 and WP_091782993.1

78. Riboflavin synthase, EC 2.5.1.9
   2 6,7-Dimethyl-8-(1-D-ribityl)lumazine -> 4-(1-D-Ribitylamino)-5-aminouracil + Riboflavin  (cytosol)
   Genes: WP_091782983.1 and WP_091782993.1

79. Riboflavin kinase, EC 2.7.1.26
   ATP + Riboflavin -> ADP + FMN + H+  (cytosol)
   Genes: WP_091781042.1 or WP_091789329.1

80. FMN adenylyltransferase, EC 2.7.7.2
   ATP + FMN + H+ -> Flavin adenine dinucleotide oxidized + Diphosphate  (cytosol)
   Genes: WP_091781042.1

81. FMN reductase, EC 1.5.1.42
   FMN + H+ + Nicotinamide adenine dinucleotide - reduced -> Reduced FMN + Nicotinamide adenine dinucleotide  (cytosol)
   Genes: WP_091782024.1 or WP_091788071.1 or WP_091788077.1

82. Erythrose 4-phosphate dehydrogenase, EC 1.2.1.72
   D-Erythrose 4-phosphate + H2O + Nicotinamide adenine dinucleotide <-> 4-Phospho-D-erythronate + 2 H+ + Nicotinamide adenine dinucleotide - reduced  (cytosol)

83. Erythronate 4-phosphate (4per) dehydrogenase, EC 1.1.1.290
   4-Phospho-D-erythronate + Nicotinamide adenine dinucleotide <-> H+ + Nicotinamide adenine dinucleotide - reduced + 2-Oxo-3-hydroxy-4-phosphobutanoate  (cytosol)

84. FAD reductase, EC 1.5.1.45
   Flavin adenine dinucleotide oxidized + H+ + Nicotinamide adenine dinucleotide - reduced -> Flavin adenine dinucleotide reduced + Nicotinamide adenine dinucleotide  (cytosol)
   Genes: WP_091788963.1

85. Glutathione hydralase (periplasmic), EC 3.4.19, 3.4.19.13
   Reduced glutathione + H2O -> Cys-Gly + L-Glutamate  (periplasm)
   Genes: WP_091786615.1 or WP_091789493.1

86. GTP cyclohydrolase I, EC 3.5.4.16
   GTP + H2O -> 2-Amino-4-hydroxy-6-(erythro-1,2,3-trihydroxypropyl)dihydropteridine triphosphate + Formate + H+  (cytosol)
   Genes: WP_091788383.1

87. Dihydroneopterin triphosphate pyrophosphatase, EC 3.6.1.67
   2-Amino-4-hydroxy-6-(erythro-1,2,3-trihydroxypropyl)dihydropteridine triphosphate + H2O -> Dihydroneopterin monophosphate + H+ + Diphosphate  (cytosol)
   Genes: WP_091780032.1 or WP_091788952.1 or WP_091789428.1 or WP_091789559.1

88. Dihydroneopterin monophosphate dephosphorylase, EC 3.6.1.-
   Dihydroneopterin monophosphate + H2O -> Dihydroneopterin + Phosphate  (cytosol)
   Genes: WP_091781641.1 or WP_091786699.1 or WP_091789559.1

89. GTP cyclohydrolase II (25drapp), EC 3.5.4.25
   GTP + 3 H2O -> 2,5-Diamino-6-(ribosylamino)-4-(3H)-pyrimidinone 5'-phosphate + Formate + 2 H+ + Diphosphate  (cytosol)

90. Diaminohydroxyphosphoribosylaminopryrimidine deaminase (25drapp), EC 3.5.4.26
   2,5-Diamino-6-(ribosylamino)-4-(3H)-pyrimidinone 5'-phosphate + H+ + H2O -> 5-Amino-6-(5'-phosphoribosylamino)uracil + Ammonium  (cytosol)
   Genes: WP_091789399.1

91. 5-amino-6-(5-phosphoribosylamino)uracil reductase, EC 1.1.1.193
   5-Amino-6-(5'-phosphoribosylamino)uracil + H+ + Nicotinamide adenine dinucleotide phosphate - reduced -> 5-Amino-6-(5'-phosphoribitylamino)uracil + Nicotinamide adenine dinucleotide phosphate  (cytosol)
   Genes: WP_091789250.1

92. Pyrimidine phosphatase, EC 3.1.3.-
   5-Amino-6-(5'-phosphoribitylamino)uracil + H2O -> 4-(1-D-Ribitylamino)-5-aminouracil + Phosphate  (cytosol)

93. GTP diphosphokinase, EC 2.7.6.5
   ATP + GTP -> AMP + Guanosine 3'-diphosphate 5'-triphosphate + H+  (cytosol)
   Genes: WP_091782188.1

94. Guanosine 3'-diphosphate 5'-triphosphate 3'-diphosphatase, EC 3.1.7.2
   Guanosine 3'-diphosphate 5'-triphosphate + H2O -> GTP + Diphosphate  (cytosol)
   Genes: WP_091785302.1

95. Guanosine-5'-triphosphate,3'-diphosphate diphosphatase, EC 3.6.1.40
   Guanosine 3'-diphosphate 5'-triphosphate + H2O -> H+ + Phosphate + Guanosine 3',5'-bis(diphosphate)  (cytosol)
   Genes: WP_091789847.1

96. Guanosine-3',5'-bis(diphosphate) 3'-diphosphatase, EC 3.1.7.2
   H2O + Guanosine 3',5'-bis(diphosphate) -> GDP + Diphosphate  (cytosol)
   Genes: WP_091785302.1

97. Hydroxyethylthiazole kinase, EC 2.7.1.50
   4-Methyl-5-(2-hydroxyethyl)-thiazole + ATP -> 4-Methyl-5-(2-phosphoethyl)-thiazole + ADP + H+  (cytosol)

98. Thiamine-phosphate diphosphorylase, EC 2.5.1.3
   2-Methyl-4-amino-5-hydroxymethylpyrimidine diphosphate + 4-Methyl-5-(2-phosphoethyl)-thiazole + H+ -> Diphosphate + Thiamin monophosphate  (cytosol)

99. Hydroxymethylpyrimidine kinase (ATP), EC 2.7.1.49
   4-Amino-5-hydroxymethyl-2-methylpyrimidine + ATP -> 4-Amino-2-methyl-5-phosphomethylpyrimidine + ADP + H+  (cytosol)
   Genes: WP_091789139.1

100. Phosphomethylpyrimidine kinase, EC 2.7.4.7
   4-Amino-2-methyl-5-phosphomethylpyrimidine + ATP -> 2-Methyl-4-amino-5-hydroxymethylpyrimidine diphosphate + ADP  (cytosol)

101. 2-Methyl-4-amino-5-hydroxymethylpyrimidine diphosphatase
   2-Methyl-4-amino-5-hydroxymethylpyrimidine diphosphate + H2O -> 4-Amino-2-methyl-5-phosphomethylpyrimidine + H+ + Phosphate  (cytosol)
   Genes: WP_091789917.1

102. Isochorismate synthase, EC 5.4.4.2
   Chorismate <-> Isochorismate  (cytosol)
   Genes: WP_091788649.1

103. 3-methyl-2-oxobutanoate hydroxymethyltransferase, EC 2.1.2.11
   3-Methyl-2-oxobutanoate + H2O + 5,10-Methylenetetrahydrofolate -> 2-Dehydropantoate + 5,6,7,8-Tetrahydrofolate  (cytosol)
   Genes: WP_091783280.1

104. 2-dehydropantoate 2-reductase, EC 1.1.1.169
   2-Dehydropantoate + H+ + Nicotinamide adenine dinucleotide phosphate - reduced -> Nicotinamide adenine dinucleotide phosphate + (R)-Pantoate  (cytosol)
   Genes: WP_091789064.1 or WP_091789412.1

105. NAD diphosphatase, EC 3.6.1.9
   H2O + Nicotinamide adenine dinucleotide -> AMP + 2 H+ + NMN  (cytosol)
   Genes: WP_091784160.1 or WP_091788995.1

106. Nicotinamide-nucleotide adenylyltransferase, EC 2.7.7.18
   ATP + H+ + NMN -> Nicotinamide adenine dinucleotide + Diphosphate  (cytosol)

107. NMN nucleosidase, EC 3.2.2.14
   H2O + NMN -> H+ + Nicotinamide + Alpha-D-Ribose 5-phosphate  (cytosol)

108. Nicotinamidase, EC 3.5.1.19
   H2O + Nicotinamide -> Nicotinate + Ammonium  (cytosol)
   Genes: WP_091784048.1

109. Ribosylnicotinamide kinase, EC 2.7.1.22
   ATP + N Ribosylnicotinamide C11H15N2O5 -> ADP + H+ + NMN  (cytosol)
   Genes: WP_091782449.1

110. Thiamine kinase, EC 2.7.1.89
   ATP + Thiamin -> ADP + H+ + Thiamin monophosphate  (cytosol)
   Genes: WP_091780592.1

111. Pyridoxine 5'-phosphate oxidase, EC 1.4.3.5
   O2 + Pyridoxine 5'-phosphate -> Hydrogen peroxide + Pyridoxal 5'-phosphate  (cytosol)
   Genes: WP_091785712.1

112. Pyridoxine 5-phosphate phosphatase, EC 3.1.3.74
   H2O + Pyridoxine 5'-phosphate -> Phosphate + Pyridoxine  (cytosol)
   Genes: WP_091787020.1 or WP_091789139.1

113. Pyridoxine kinase, EC 2.7.1.35
   ATP + Pyridoxine -> ADP + H+ + Pyridoxine 5'-phosphate  (cytosol)
   Genes: WP_091789139.1